Threonine biosynthesis in Shigella flexneri 2a 301

Genome GCF_000006925.2 (Gammaproteobacteria); 3 of 3 orthologous groups present.

- ThrB, Homoserine kinase (COG0083; EC 2.7.1.39): SF0003 (NP_705963.1, 310 aa)
- SrkA, Homoserine kinase (COG2334; EC 2.7.1.39): SF3930 (NP_709658.1, 328 aa)
- ThrC, Threonine synthase (COG0498; EC 4.2.3.1): SF0004 (NP_705964.1, 428 aa)
